Intracellular auxin transport

Organism: Arachis duranensis
Source: Plant Reactome R-ADU-8868949; GO: obsolete auxin homeostasis (GO:0010252)

Inferred computationally, by protein orthology, from the curated rice pathway; names of forms and residue numbers follow that pathway's proteins.

Parent pathway: Auxin transport

Steps (the source gives no order):

Step 1: PIN LIKES mediated auxin transport from endoplasmic reticulum to cytosol
IAA [endoplasmic reticulum lumen] → IAA [cytosol]
Enzyme or catalyst: PILS homolog auxin transporter [endoplasmic reticulum membrane], auxin transmembrane transporter activity
Where:
  IAA = indole-3-acetic acid
  PILS homolog auxin transporter = any of Homologues of PILS1, Aradu.D0URU, Homologues of PILS5
  Homologues of PILS1 = any of Aradu.84QF4, Aradu.Y49L2, Aradu.VN6S3, Aradu.MHM9J, Aradu.MIQ5P, Aradu.8P9WR, Aradu.ZJ2W7
  Homologues of PILS5 = any of Aradu.3KT8P, Aradu.J35Q9, Aradu.W586D, Aradu.C6D4N, Aradu.4CJ5C, Aradu.BCF6N, Aradu.H9Z5H, Aradu.ML5CY, Aradu.TD4ZE, Aradu.TI7QV, Aradu.96Z4R, Aradu.URV45, Aradu.CLR4Q, Aradu.87PFQ, Aradu.W7NE9, Aradu.J2KBL, Aradu.FS2IC, Aradu.PK4QW, Aradu.8S2E3, Aradu.1QK4F, Aradu.VVK9N, Aradu.H3HAD, Aradu.B1BA2, Aradu.BB9NS, Aradu.G6T4R, Aradu.27M85, Aradu.NR3M7, Aradu.WB6IN, Aradu.S9TH6, Aradu.04GDY, Aradu.HVU5T, Aradu.KNJ6Q, Aradu.K0XHK, Aradu.49IMU, Aradu.PQ485, Aradu.Y831A, Aradu.9SN7A, Aradu.J6K18, Aradu.D9Z68, Aradu.7MV2V

Step 2: IAA transport from vacuolar lumen to cytoplasm: WAT1 mediated
IAA [plant-type vacuole lumen] → IAA [cytosol]
Enzyme or catalyst: Aradu.PQ5HC [plant-type vacuole membrane], auxin transmembrane transporter activity

Participating genes (49): Aradu.04GDY, Aradu.1QK4F, Aradu.27M85, Aradu.3KT8P, Aradu.49IMU, Aradu.4CJ5C, Aradu.7MV2V, Aradu.84QF4, Aradu.87PFQ, Aradu.8P9WR, Aradu.8S2E3, Aradu.96Z4R, Aradu.9SN7A, Aradu.B1BA2, Aradu.BB9NS, Aradu.BCF6N, Aradu.C6D4N, Aradu.CLR4Q, Aradu.D0URU, Aradu.D9Z68, Aradu.FS2IC, Aradu.G6T4R, Aradu.H3HAD, Aradu.H9Z5H, Aradu.HVU5T, Aradu.J2KBL, Aradu.J35Q9, Aradu.J6K18, Aradu.K0XHK, Aradu.KNJ6Q, Aradu.MHM9J, Aradu.MIQ5P, Aradu.ML5CY, Aradu.NR3M7, Aradu.PK4QW, Aradu.PQ485, Aradu.PQ5HC, Aradu.S9TH6, Aradu.TD4ZE, Aradu.TI7QV, Aradu.URV45, Aradu.VN6S3, Aradu.VVK9N, Aradu.W586D, Aradu.W7NE9, Aradu.WB6IN, Aradu.Y49L2, Aradu.Y831A, Aradu.ZJ2W7